Organism: Homo sapiens

Components:
FOXJ1 (Forkhead box protein J1, UniProt Q92949)
MTMR4 (Phosphatidylinositol-3,5-bisphosphate 3-phosphatase MTMR4, UniProt Q9NYA4)

hu.MAP: huMAP3_04497.1
Evidence: machine learning method evidence used in automatic assertion (ECO:0008004)

Complex: Predicted complex FOXJ1-MTMR4
Complex Portal accession: CPX-19978